A KEGG organism pathway
Organism: Huiozyma naganishii (Eukaryotes > Fungi > Ascomycetes > Saccharomycetes)
The steps and any description are KEGG's general ones. This genome's genes are matched to them by orthology.

[Genes]
KNAG0E02800 (KNAG_0E02800): ATP-binding cassette, subfamily B (MDR/TAP), member 10 [K05657]
KNAG0G00190 (KNAG_0G00190): hypothetical protein [K05658; EC 7.6.2.2]
KNAG0E01320 (KNAG_0E01320): ATP-binding cassette, subfamily B (MDR/TAP), member 7 [K05662]
KNAG0I00990 (KNAG_0I00990): hypothetical protein [K05665; EC 7.6.2.3]
KNAG0J02730 (KNAG_0J02730): hypothetical protein [K05665; EC 7.6.2.3]
KNAG0K00170 (KNAG_0K00170): hypothetical protein [K05665; EC 7.6.2.3]
KNAG0I00530 (KNAG_0I00530): ATP-binding cassette, subfamily G (WHITE), member 2 [K05681]
KNAG0B03870 (KNAG_0B03870): ATP-binding cassette, subfamily G (WHITE), member 2, PDR [K08711]
KNAG0C04500 (KNAG_0C04500): ATP-binding cassette, subfamily G (WHITE), member 2, PDR [K08711]
KNAG0A02100 (KNAG_0A02100): ATP-binding cassette, subfamily G (WHITE), member 2, SNQ2 [K08712]
KNAG0G01040 (KNAG_0G01040): ATP-binding cassette, subfamily G (WHITE), member 2, SNQ2 [K08712]
KNAG0K01350 (KNAG_0K01350): ATP-binding cassette, subfamily G (WHITE), member 2, SNQ2 [K08712]
KNAG0L00680 (KNAG_0L00680): ATP-binding cassette, subfamily G (WHITE), member 2, SNQ2 [K08712]
KNAG0A02980 (KNAG_0A02980): hypothetical protein [K15628; EC 7.6.2.4]
KNAG0D04550 (KNAG_0D04550): hypothetical protein [K15628; EC 7.6.2.4]

Name of this pathway: ABC transporters - Huiozyma naganishii
KEGG pathway kng02010
Class: Environmental Information Processing > Membrane transport

The ATP-binding cassette (ABC) transporters form one of the largest known protein families, and are widespread in bacteria, archaea, and eukaryotes. They couple ATP hydrolysis to active transport of a wide variety of substrates such as ions, sugars, lipids, sterols, peptides, proteins, and drugs. The structure of a prokaryotic ABC transporter usually consists of three components; typically two integral membrane proteins each having six transmembrane segments, two peripheral proteins that bind and hydrolyze ATP, and a periplasmic (or lipoprotein) substrate-binding protein. Many of the genes for the three components form operons as in fact observed in many bacterial and archaeal genomes. On the other hand, in a typical eukaryotic ABC transporter, the membrane spanning protein and the ATP-binding protein are fused, forming a multi-domain protein with the membrane-spanning domain (MSD) and the nucleotide-binding domain (NBD).
